Pathway: O-Antigen nucleotide sugar biosynthesis - Rhodococcus coprophilus
KEGG pathway rcr00541
Organism: Rhodococcus coprophilus (Prokaryotes > Bacteria > Actinomycetota > Rhodococcus)
Projected from a reference pathway through KEGG orthologs, so not all of it need apply to this organism.
Class: Metabolism > Glycan biosynthesis and metabolism

dTDP-L-Rha biosynthesis, Glc-1P => dTDP-L-Rha (module M00793, complete in this genome)
Step 1: D-Glucose 1-phosphate => dTDP-glucose. dTTP + D-Glucose 1-phosphate <=> Diphosphate + dTDP-glucose (R02328, EC 2.7.7.24). Catalysed by glucose-1-phosphate thymidylyltransferase: rmlA (NCTC10994_02447).
Step 2: dTDP-glucose => dTDP-4-oxo-6-deoxy-D-glucose. dTDP-glucose <=> dTDP-4-oxo-6-deoxy-D-glucose + H2O (R06513, EC 4.2.1.46). Catalysed by dTDP-glucose 4,6-dehydratase: rmlB (NCTC10994_02446).
Step 3: dTDP-4-oxo-6-deoxy-D-glucose <=> dTDP-4-dehydro-beta-L-rhamnose (R06514, EC 5.1.3.13). Catalysed by dTDP-4-dehydrorhamnose 3,5-epimerase: rmlC (NCTC10994_02448), rfbC (NCTC10994_02482).
Step 4: dTDP-4-dehydro-beta-L-rhamnose => dTDP-L-rhamnose. dTDP-L-rhamnose + NADP+ <=> dTDP-4-dehydro-beta-L-rhamnose + NADPH + H+ (R02777, EC 1.1.1.133). Catalysed by dTDP-4-dehydrorhamnose reductase: rmlD (NCTC10994_03900).

Further reactions
D-Mannose 1-phosphate <=> GDP-mannose. GTP + D-Mannose 1-phosphate <=> Diphosphate + GDP-mannose (R00885, EC 2.7.7.13). Catalysed by mannose-1-phosphate guanylyltransferase: glgC_2 (NCTC10994_03902).
D-Glucose 1-phosphate <=> UDP-glucose. UTP + D-Glucose 1-phosphate <=> Diphosphate + UDP-glucose (R00289, EC 2.7.7.9). Catalysed by UTP--glucose-1-phosphate uridylyltransferase: galU (NCTC10994_01675).
N-Acetyl-alpha-D-glucosamine 1-phosphate => UDP-N-acetyl-alpha-D-glucosamine. UTP + N-Acetyl-alpha-D-glucosamine 1-phosphate <=> Diphosphate + UDP-N-acetyl-alpha-D-glucosamine (R00416, EC 2.7.7.23). Catalysed by bifunctional UDP-N-acetylglucosamine pyrophosphorylase / glucosamine-1-phosphate N-acetyltransferase: glmU (NCTC10994_01616).

Modules complete in this genome
dTDP-L-Rha biosynthesis, Glc-1P => dTDP-L-Rha (M00793)
